Coenzyme metabolism > lipoic acid biosynthesis > lipoate synthase
Physcomitrium patens, MapMan bin assignment (PLAZA 5.0)

Identifier: 7.15.1
Parent bin: Coenzyme metabolism > lipoic acid biosynthesis

Genes assigned to this bin (1):
- LOC112289914 (lipoyl synthase 2, mitochondrial)
